Target: Dnajc2
Organism: Rattus norvegicus (translated from human by orthology)
Identifier: Q7TQ20
Protein name: DnaJ homolog subfamily C member 2

Regulation collected from pathway and interaction resources:
1. Phosphorylation at Ser47 by Rps6kb1 [PhosphoSite, REACH, Sparser; PMID 28242756, 32660632]